Mannose type O-glycan biosynthesis - Mytilus californianus (California mussel)
KEGG pathway mcaf00515
Organism: Mytilus californianus (California mussel) (Eukaryotes > Animals > other Protostomes > Mollusks)
Derived from the reference map by orthology, which does not show that the pathway is active here.
Class: Metabolism > Glycan biosynthesis and metabolism

[O-glycan biosynthesis, mannose type (core M3) (module M00872, partly present)]
1) Dolichyl phosphate D-mannose + [Protein]-L-serine => (Man)1 (Ser/Thr)1. Dolichyl phosphate D-mannose + [Protein]-L-serine <=> Dolichyl phosphate + G13027 (R07620, EC 2.4.1.109). Catalysed by dolichyl-phosphate-mannose-protein mannosyltransferase: 127698334, 127737521.
2) (Man)1 (Ser/Thr)1 => (GlcNAc)1 (Man)1 (Ser/Thr)1. Reaction R11407. No gene is listed for this step.
3) (GlcNAc)1 (Man)1 (Ser/Thr)1 => O-mannose core M3. Reaction R12292. No gene is listed for this step.
4) O-mannose core M3 => Phospho-core M3. Reaction R12293. No gene is listed for this step.
5) New starting compound: CTP + D-Ribitol 5-phosphate => CDP-ribitol. CTP + D-Ribitol 5-phosphate <=> Diphosphate + CDP-ribitol (R02921, EC 2.7.7.40). Catalysed by D-ribitol-5-phosphate cytidylyltransferase: 127729119.
6) CDP-ribitol + Phospho-core M3 => (GalNAc)1 (GlcNAc)1 (Man)1 (Rib-ol)1 (P)2 (Ser/Thr)1. Phospho-core M3 + CDP-ribitol <=> G13093 + CMP (R12294, EC 2.7.8.-). Catalysed by fukutin: 127701259.
7) (GalNAc)1 (GlcNAc)1 (Man)1 (Rib-ol)1 (P)2 (Ser/Thr)1 => (GalNAc)1 (GlcNAc)1 (Man)1 (Rib-ol)2 (P)3 (Ser/Thr)1. Reaction R12295. No gene is listed for this step.
8) (GalNAc)1 (GlcNAc)1 (Man)1 (Rib-ol)2 (P)3 (Ser/Thr)1 => (GalNAc)1 (GlcNAc)1 (Man)1 (Rib-ol)2 (Xyl)1 (P)3 (Ser/Thr)1. UDP-D-xylose + G13094 <=> UDP + G13095 (R12244, EC 2.4.2.61). Catalysed by alpha-dystroglycan beta1,4-xylosyltransferase: 127707624.
9) (GalNAc)1 (GlcNAc)1 (Man)1 (Rib-ol)2 (Xyl)1 (P)3 (Ser/Thr)1 => (GalNAc)1 (GlcA)1 (GlcNAc)1 (Man)1 (Rib-ol)2 (Xyl)1 (P)3 (Ser/Thr)1. Reaction R12296. No gene is listed for this step.
10) (GalNAc)1 (GlcA)1 (GlcNAc)1 (Man)1 (Rib-ol)2 (Xyl)1 (P)3 (Ser/Thr)1 => (GalNAc)1 (GlcA)1 (GlcNAc)1 (Man)1 (Rib-ol)2 (Xyl)2 (P)3 (Ser/Thr)1. G13096 + UDP-D-xylose <=> G13097 + UDP (R12297, EC 2.4.2.-). Catalysed by glycosyltransferase-like protein LARGE: 127705940.
11) (GalNAc)1 (GlcA)1 (GlcNAc)1 (Man)1 (Rib-ol)2 (Xyl)2 (P)3 (Ser/Thr)1 => (GalNAc)1 (GlcA)2 (GlcNAc)1 (Man)1 (Rib-ol)2 (Xyl)2 (P)3 (Ser/Thr)1. G13097 + UDP-D-glucuronate <=> G13098 + UDP (R12298, EC 2.4.1.-). Catalysed by glycosyltransferase-like protein LARGE: 127705940.

[Further reactions]
* (Man)1 (Ser/Thr)1 => (GlcNAc)1 (Man)1 (Ser/Thr)1. UDP-N-acetyl-D-glucosamine + G13027 <=> UDP + G13026 (R07619, EC 2.4.1.-). Catalysed by beta-1,2-N-acetylglucosaminyltransferase: 127736255.

[Other genes on the map]
* 127702162: beta-1,4-galactosyltransferase 1-like [K07966; EC 2.4.1.22, 2.4.1.90, 2.4.1.38, 2.4.1.-]
* 127718212: beta-1,4-galactosyltransferase 3-like [K07968; EC 2.4.1.90, 2.4.1.38, 2.4.1.-]
* 127726618: beta-1,4-N-acetylgalactosaminyltransferase bre-4-like [K07968; EC 2.4.1.90, 2.4.1.38, 2.4.1.-]
* 127730422: beta-1,4-galactosyltransferase 5-like [K07968; EC 2.4.1.90, 2.4.1.38, 2.4.1.-]
* 127733364: beta-1,4-N-acetylgalactosaminyltransferase bre-4-like [K07968; EC 2.4.1.90, 2.4.1.38, 2.4.1.-]
